Organism: Paenacidovorax monticola. Proteins placed by automatic annotation (unreviewed entries).

Member: ribonucleoside-diphosphate reductase (EC 1.17.4.1). Genes: H9L24_11840 (A0A7H0HBB0), H9L24_11845 (A0A7H0HBB1)
  a 2'-deoxyribonucleoside 5'-diphosphate + [thioredoxin]-disulfide + H2O = a ribonucleoside 5'-diphosphate + [thioredoxin]-dithiol [RHEA:23252]

Pathway: DNA replication (genetic information processing) in Paenacidovorax monticola.
